Organism: Capsicum annuum
Source: CannuumCyc enzyme list, placed on PMN pathways by enzyme name (computationally predicted pathway/genome database)

Reaction steps:
1. glyoxylate + L-alanine <=> glycine + pyruvate (EC 2.6.1.44)
   enzyme: serine--pyruvate aminotransferase, encoded by CA10g08430, CA12g10090, CA12g21760, CA00g84740, CA08g00710, CA08g00720

Genes (6): CA10g08430, CA12g10090, CA12g21760, CA00g84740, CA08g00710, CA08g00720

Pathway name: glycine biosynthesis III

Identifier: GLYSYN-ALA-PWY
Pathway class: Glycine Biosynthesis
Evidence in the reference record: computational

Summary (from the reference record of this pathway):
General Background

Saccharomyces cerevisiae can biosynthesize glycine via three different pathways.

When the cells are grown with glucose as the carbon source, two alternative pathways operate. In one pathway L-threonine aldolase, encoded by GLY1, produces glycine from L-threonine (which is produced from the glycolytic intermediate oxaloacetate) (see glycine biosynthesis IV). In the other pathway glycine is formed from L-serine (a product of 3-phospho-D-glycerate, another glycolytic intermediate) via two serine hydroxymethyltransferases - a cytosolic enzyme (SHMT2) and a mitochondrial enzyme (SHMT1) (see glycine biosynthesis I). The two isoforms are reported to work in opposite directions, depending on the culture conditions [PMID 9398220].

When the cells are grown with a non-fermentable carbon source, such as ethanol and acetate, glycine is produced from glyoxylate, a product of the glyoxylate cycle, by the enzyme alanine--glyoxylate aminotransferase 1 (see glycine biosynthesis III).

About This Pathway

alanine--glyoxylate aminotransferase 1 is one of three different enzymes used for glycine synthesis in Saccharomyces cerevisiae. This enzyme is active only during growth on non-fermentable carbon sources, and enables Saccharomyces cerevisiae to grow on ethanol as sole carbon source, by alleviating the need for glycolytic intermediates as the precursors for glycine [PMID 14745783].

Alanine--glyoxylate transaminase is widely distributed, and has been documented in archaea, bacteria and eukaryota.
